Organism: Mus musculus

Inferred computationally, by protein orthology, from the curated human pathway; names of forms and residue numbers follow that pathway's proteins.

Steps in order:

Step 1. Aquaporin-7 passively transports glycerol out of cell
Reaction: Glycerol [cytosol] → glycerol [extracellular region]
Catalyst: AQP7 tetramer [plasma membrane], glycerol channel activity (active unit: AQP7)
Where:
  AQP7 tetramer = complex of 4 AQP7
References, PMID: 16325777, 18555844, 11952783, 17961083, 9405233
Next: step 2

Step 2. Aquaporin-9 passively transports glycerol into cell
Reaction: glycerol [extracellular region] → Glycerol [cytosol]
Catalyst: AQP9 tetramer [plasma membrane], glycerol channel activity (active unit: AQP9)
Where:
  AQP9 tetramer = complex of 4 AQP9
References, PMID: 10564231, 11027599, 18762715, 17961083, 19590626

Participating genes (2): Aqp7, Aqp9

Name of the pathway: Transport of glycerol from adipocytes to the liver by Aquaporins
Reactome R-MMU-432030; GO: glycerol transmembrane transport (GO:0015793)

Parent pathway: Aquaporin-mediated transport

References, PMID: 16764946, 19096781